FasL/ CD95L signaling

Organism: Bos taurus
Source: Reactome R-BTA-75157; GO: apoptotic signaling pathway (GO:0097190)

Inferred computationally, by protein orthology, from the curated human pathway; names of forms and residue numbers follow that pathway's proteins.

Parent pathway: Death Receptor Signaling

PMID: 1713127, 2469768, 7538907, 11048727

Steps in order:

Step 1: FASL binds FAS Receptor
Inputs: FASLG(1-281) [extracellular region] + FAS [plasma membrane]
Outputs: FASL:FAS Receptor monomer [plasma membrane]
Where:
  FASL:FAS Receptor monomer = complex of FASLG(1-281), FAS
PMID: 7530336
Next: step 2

Step 2: Trimerization of the FASL:FAS receptor complex
Inputs: 3 FASL:FAS Receptor monomer
Outputs: FASL:FAS Receptor Trimer
Compartment: plasma membrane
Where:
  FASL:FAS Receptor Trimer = complex of 3 FASL:FAS Receptor monomer
PMID: 8521815
Next: step 3

Step 3: FasL:Fas binds FADD
Inputs: 2 FADD [cytosol] + FASL:FAS Receptor Trimer [plasma membrane]
Outputs: FASL:FAS Receptor Trimer:FADD [plasma membrane]
Where:
  FASL:FAS Receptor Trimer:FADD = complex of 2 FADD, FASL:FAS Receptor Trimer
PMID: 7536190
Next: step 4

Step 4: FASL:FAS Receptor Trimer:FADD complex binds pro-Caspase-8
Inputs: CASP8(1-479) [cytosol] + FASL:FAS Receptor Trimer:FADD [plasma membrane]
Outputs: FASL:FAS trimer:FADD:CASP8(1-479) [plasma membrane]
Where:
  FASL:FAS trimer:FADD:CASP8(1-479) = complex of CASP8(1-479), FASL:FAS Receptor Trimer:FADD
PMID: 8681376
Leads on, in another pathway, to: FLIP(S) and procaspase-8 form heterodimer (in CASP8 activity is inhibited); FLIP(L) and procaspase-8 form heterodimer in FasL/CD95 signaling (in Regulation by c-FLIP); FLIP(L) and procaspase-8 form heterodimer (in CASP8 activity is inhibited); FAS-mediated dimerization of procaspase-8 (in Dimerization of procaspase-8)

Genes (4): CASP8, FADD, FAS, FASLG